A KEGG organism pathway
Organism: Candidatus Electrothrix communis (Prokaryotes > Bacteria > Thermodesulfobacteriota > Electrothrix)
The steps and any description are KEGG's general ones. This genome's genes are matched to them by orthology.

Reactions:
  D-Glucose 1-phosphate => dTDP-glucose. dTTP + D-Glucose 1-phosphate <=> Diphosphate + dTDP-glucose (R02328, EC 2.7.7.24). Catalysed by glucose-1-phosphate thymidylyltransferase: rfbA (QTN59_01335).
  dTDP-glucose => dTDP-4-oxo-6-deoxy-D-glucose. dTDP-glucose <=> dTDP-4-oxo-6-deoxy-D-glucose + H2O (R06513, EC 4.2.1.46). Catalysed by dTDP-glucose 4,6-dehydratase: rfbB (QTN59_05160).

Compounds on the reference map, across all species:
D-Glucose 1-phosphate; dTDP-glucose; dTDP-4-amino-4,6-dideoxy-D-glucose; Acarbose; dTDP-4-oxo-6-deoxy-D-glucose; Validamycin A; 2-epi-5-epi-Valiolone; 2-epi-5-epi-Valiolone 7-phosphate; 5-epi-Valiolone 7-phosphate; 5-epi-Valiolone; 2-Keto-5-epi-valiolone; Valienone; Valienone 7-phosphate; Salbostatin; Cetoniacytone A; Validoxylamine A; alpha-D-Sedoheptulopyranose 7-phosphate; Acarbose 7IV-phosphate; 5-epi-Valiolol 7-phosphate; 1-epi-Valienol 7-phosphate; 1,7-Diphospho-1-epi-valienol; NDP-1-epi-valienol 7-phosphate; dTDP-acarviose-7-phosphate; 1-epi-Valienol 1-phosphate; NDP-1-epi-valienol; Salbostatin 6'-phosphate; Validamine 7-phosphate; Validone 7-phosphate; Validoxylamine A 7'-phosphate; 2-Amino-5-epi-valiolone; 2-Aminovalienone; Cetoniacytone B; Validamycin B; Valienol 1-phosphate; GDP-valienol; Valienol 7-phosphate

This pathway is Acarbose and validamycin biosynthesis - Candidatus Electrothrix communis.
KEGG pathway ecom00525
Class: Metabolism > Biosynthesis of other secondary metabolites

Related pathways:
  Pentose phosphate pathway; Amino sugar and nucleotide sugar metabolism
